Chromatin organisation > post-translational histone modification > histone methylation > lysine methylation > class-IV histone methyltransferase (ATXR5/6)
Lotus japonicus, MapMan bin assignment (MapMan store resource 543)

Identifier: 12.3.1.1.5
Parent bin: Chromatin organisation > post-translational histone modification > histone methylation > lysine methylation

Genes assigned to this bin (3):
- lotjagi1g1v0165100
- lotjagi1g1v0317200
- lotjagi1g1v0317400_lc
